Organism: Vitis vinifera
Source: GrapeCyc enzyme list, placed on PMN pathways by enzyme name (computationally predicted pathway/genome database)

Reactions in order:
1. (2E,6E)-farnesyl diphosphate => valencene + diphosphate (EC 4.2.3.73)
   enzyme: valencene synthase, encoded by Vitvi18g02446, Vitvi18g02451, Vitvi18g02459, Vitvi18g04681, Vitvi18g04683, Vitvi18g04694, Vitvi18g04697, Vitvi18g04700, Vitvi18g04701, Vitvi18g04702, Vitvi18g04703, Vitvi18g04704, Vitvi18g04705, Vitvi18g04706, Vitvi18g04708, Vitvi18g04715, Vitvi18g04719, Vitvi18g04721, Vitvi02g01427, Vitvi05g01665, Vitvi05g01666, Vitvi02g04141, Vitvi16g04313, Vitvi16g04315
2. (2E,6E)-farnesyl diphosphate => 7-epi-α-selinene + diphosphate (EC 4.2.3.86)
   enzyme: 7-epi-alpha-selinene synthase, encoded by Vitvi18g02446, Vitvi18g02451, Vitvi18g02459, Vitvi18g04681, Vitvi18g04683, Vitvi18g04694, Vitvi18g04697, Vitvi18g04700, Vitvi18g04701, Vitvi18g04702, Vitvi18g04703, Vitvi18g04704, Vitvi18g04705, Vitvi18g04706, Vitvi18g04708, Vitvi18g04715, Vitvi18g04719, Vitvi18g04721

Genes (24): Vitvi18g02446, Vitvi18g02451, Vitvi18g02459, Vitvi18g04681, Vitvi18g04683, Vitvi18g04694, Vitvi18g04697, Vitvi18g04700, Vitvi18g04701, Vitvi18g04702, Vitvi18g04703, Vitvi18g04704, Vitvi18g04705, Vitvi18g04706, Vitvi18g04708, Vitvi18g04715, Vitvi18g04719, Vitvi18g04721, Vitvi02g01427, Vitvi05g01665, Vitvi05g01666, Vitvi02g04141, Vitvi16g04313, Vitvi16g04315

The pathway described above is: valencene and 7-epi-α-selinene biosynthesis

Identifier: PWY-6291
Synonyms: valencene and 7-epi-α-selinene biosynthesis
Pathway class: Aroma Compound Biosynthesis; Sesquiterpenoid Biosynthesis
Linked pathways: (2E,6E)-farnesyl diphosphate -> trans, trans-farnesyl diphosphate biosynthesis
Expected taxonomic range: cellular organisms
Expected taxonomic range: cellular organisms
References: PMID 15464152, 19359488

Summary (from the reference record of this pathway):
Citrus-based cosmetic products occupy an important place in fragrance related industrial products. One of the main flavor contributing agents is a sesquiterpene called Valencene and it is easily isolated from valencia organes. It is present in a number of plant species.The biosynthesis of this sesquiterpene is facilitated by occurance of the valencene synthase [PMID 15464152]. Valencene has been isolated from fungi also. In grapes anthers have been found to be the floral structures that produce high amounts of sesquiterpens, indicative of their role for pollination via the volatiles of floral scent [PMID 19359488]. This happens during teh prebloom period differeing significantly from flower scent volatiles that are produced during bloom and mainly attributed to other floral parts such as petals, the localization of the TPS and its products in the pollen is a new way of studying the biology of scent formation and its use in the natural biology of pollinator attractant.
